O-Antigen nucleotide sugar biosynthesis - Enterobacter sp. FY-07
KEGG pathway enf00541
Organism: Enterobacter sp. FY-07 (Prokaryotes > Bacteria > Enterobacteria > Enterobacter)
The steps and any description are KEGG's general ones. This genome's genes are matched to them by orthology.
Class: Metabolism > Glycan biosynthesis and metabolism

The O-antigen is a repetitive glycan polymer with a repeat unit of two to six sugar residues, and comprises the outermost and immunogenic domain of the lipopolysaccharide (map00540). Most of the sugar residues are derived from nucleotide sugars and the genes for their biosynthesis seem to be well conserved among Gram-negative bacterial species. They include UDP-sugars synthesized from Glc-1P via UDP-Glc or from GlcNAc-1P via UDP-GlcNAc, GDP-sugars synthesized from Fru-6P via GDP-Man, and dTDP-sugars and CDP-sugars synthesized from Glc-1P via dTDP-Glc and CDP-Glc, respectively. CMP-sugars are also synthesized from UDP-GlcNAc. The O-antigen nucleotide sugar biosynthesis genes often form gene clusters with glycosyltransferase genes and other processing genes such as for translocation and polymerization.

dTDP-L-Rha biosynthesis, Glc-1P => dTDP-L-Rha (module M00793, complete in this genome):
1. D-Glucose 1-phosphate => dTDP-glucose. dTTP + D-Glucose 1-phosphate <=> Diphosphate + dTDP-glucose (R02328, EC 2.7.7.24). Catalysed by glucose-1-phosphate thymidylyltransferase: rmlA (AKI40_1749).
2. dTDP-glucose => dTDP-4-oxo-6-deoxy-D-glucose. dTDP-glucose <=> dTDP-4-oxo-6-deoxy-D-glucose + H2O (R06513, EC 4.2.1.46). Catalysed by dTDP-glucose 4,6-dehydratase: rmlB (AKI40_1748).
3. dTDP-4-oxo-6-deoxy-D-glucose <=> dTDP-4-dehydro-beta-L-rhamnose (R06514, EC 5.1.3.13). Catalysed by dTDP-4-dehydrorhamnose 3,5-epimerase: rmlC (AKI40_1751).
4. dTDP-4-dehydro-beta-L-rhamnose => dTDP-L-rhamnose. dTDP-L-rhamnose + NADP+ <=> dTDP-4-dehydro-beta-L-rhamnose + NADPH + H+ (R02777, EC 1.1.1.133). Catalysed by dTDP-4-dehydrorhamnose reductase: rmlD (AKI40_1750).

dTDP-D-Fuc4NAc biosynthesis, Glc-1P => dTDP-D-Fuc4NAc (module M01025, complete in this genome):
1. D-Glucose 1-phosphate => dTDP-glucose. Reaction R02328 (rmlA), as in step 1 of module M00793.
2. dTDP-glucose => dTDP-4-oxo-6-deoxy-D-glucose. Reaction R06513 (rmlB), as in step 2 of module M00793.
3. dTDP-4-oxo-6-deoxy-D-glucose => dTDP-4-amino-4,6-dideoxy-D-galactose. dTDP-4-amino-4,6-dideoxy-D-galactose + 2-Oxoglutarate <=> dTDP-4-oxo-6-deoxy-D-glucose + L-Glutamate (R04438, EC 2.6.1.59). Catalysed by dTDP-4-amino-4,6-dideoxygalactose transaminase: AKI40_4800.
4. dTDP-4-amino-4,6-dideoxy-D-galactose => dTDP-4-acetamido-4,6-dideoxy-alpha-D-galactose. Acetyl-CoA + dTDP-4-amino-4,6-dideoxy-D-galactose <=> CoA + dTDP-4-acetamido-4,6-dideoxy-alpha-D-galactose (R10142, EC 2.3.1.210). Catalysed by dTDP-4-amino-4,6-dideoxy-D-galactose acyltransferase: AKI40_4801.

GDP-D-Rha4N biosynthesis, Fru-6P => GDP-D-Rha4N (module M01006, complete in this genome):
1. D-Fructose 6-phosphate => D-Mannose 6-phosphate. D-Mannose 6-phosphate <=> D-Fructose 6-phosphate (R00772, EC 5.3.1.8). Catalysed by mannose-6-phosphate isomerase: AKI40_2899.
2. D-Mannose 6-phosphate <=> D-Mannose 1-phosphate (R01818, EC 5.4.2.8). Catalysed by phosphomannomutase: AKI40_1741.
3. D-Mannose 1-phosphate <=> GDP-mannose. GTP + D-Mannose 1-phosphate <=> Diphosphate + GDP-mannose (R00885, EC 2.7.7.13). Catalysed by mannose-1-phosphate guanylyltransferase: manB (AKI40_1740).
4. GDP-mannose => GDP-4-dehydro-6-deoxy-D-mannose. GDP-mannose <=> GDP-4-dehydro-6-deoxy-D-mannose + H2O (R00888, EC 4.2.1.47). Catalysed by GDPmannose 4,6-dehydratase: gmd (AKI40_1736).
5. GDP-4-dehydro-6-deoxy-D-mannose => GDP-4-amino-4,6-dideoxy-alpha-D-mannose. GDP-4-amino-4,6-dideoxy-alpha-D-mannose + 2-Oxoglutarate <=> GDP-4-dehydro-6-deoxy-D-mannose + L-Glutamate (R10460, EC 2.6.1.102). Catalysed by perosamine synthetase: AKI40_3665.

UDP-ManNAcA biosynthesis, UDP-GlcNAc => UDP-ManNAcA (module M01014, complete in this genome):
1. UDP-N-acetyl-alpha-D-glucosamine <=> UDP-N-acetyl-D-mannosamine (R00420, EC 5.1.3.14). Catalysed by UDP-N-acetylglucosamine 2-epimerase (non-hydrolysing): rffE (AKI40_4803).
2. UDP-N-acetyl-D-mannosamine => UDP-N-acetyl-D-mannosaminouronate. UDP-N-acetyl-D-mannosamine + 2 NAD+ + H2O <=> UDP-N-acetyl-D-mannosaminouronate + 2 NADH + 2 H+ (R03317, EC 1.1.1.336). Catalysed by UDP-N-acetyl-D-mannosaminuronic acid dehydrogenase: AKI40_4802.

Further reactions:
UDP-glucose => UDP-glucuronate. UDP-glucose + H2O + 2 NAD+ <=> UDP-glucuronate + 2 NADH + 2 H+ (R00286, EC 1.1.1.22). Catalysed by UDPglucose 6-dehydrogenase: AKI40_1766.
GDP-4-dehydro-6-deoxy-D-mannose => GDP-L-fucose. GDP-L-fucose + NADP+ <=> GDP-4-dehydro-6-deoxy-D-mannose + NADPH + H+ (R05692, EC 1.1.1.271). Catalysed by GDP-L-fucose synthase: fcl (AKI40_1737).
D-Glucose 1-phosphate <=> UDP-glucose. UTP + D-Glucose 1-phosphate <=> Diphosphate + UDP-glucose (R00289, EC 2.7.7.9). Catalysed by UTP--glucose-1-phosphate uridylyltransferase: AKI40_3354, galU (AKI40_0889), AKI40_1747.
N-Acetyl-alpha-D-glucosamine 1-phosphate => UDP-N-acetyl-alpha-D-glucosamine. UTP + N-Acetyl-alpha-D-glucosamine 1-phosphate <=> Diphosphate + UDP-N-acetyl-alpha-D-glucosamine (R00416, EC 2.7.7.23). Catalysed by bifunctional UDP-N-acetylglucosamine pyrophosphorylase / glucosamine-1-phosphate N-acetyltransferase: glmU (AKI40_4955).

Other genes on the map:
AKI40_2205: UDP-galactose-4-epimerase 2 [K01784; EC 5.1.3.2]
AKI40_1768: DNA topoisomerase III [K08679; EC 5.1.3.6]

Compounds on the reference map, across all species:
UDP-glucose; UDP-N-acetyl-alpha-D-glucosamine; UDP-alpha-D-galactose; D-Fructose 6-phosphate; GDP-mannose; D-Glucose 1-phosphate; CMP-N-acetylneuraminate; UDP-glucuronate; UDP-N-acetyl-D-galactosamine; N-Acetylneuraminate; D-Mannose 6-phosphate; GDP-L-fucose; CDP-glucose; UDP-D-galacturonate; D-Mannose 1-phosphate; N-Acetyl-D-mannosamine; dTDP-4-dehydro-beta-L-rhamnose; dTDP-glucose; UDP-N-acetyl-D-mannosamine; CDP-4-dehydro-6-deoxy-D-glucose; GDP-4-dehydro-6-deoxy-D-mannose; CDP-abequose; UDP-L-iduronate; GDP-6-deoxy-D-talose; GDP-6-deoxy-D-mannose; dTDP-6-deoxy-beta-L-talose; dTDP-L-rhamnose; CDP-3,6-dideoxy-D-glucose; CDP-3,6-dideoxy-D-mannose; UDP-alpha-D-galactofuranose; dTDP-4-amino-4,6-dideoxy-D-glucose; CDP-4-dehydro-3,6-dideoxy-D-glucose; dTDP-4-amino-4,6-dideoxy-D-galactose; N-Acetyl-alpha-D-glucosamine 1-phosphate; UDP-N-acetyl-2-amino-2-deoxy-D-glucuronate; UDP-2-acetamido-4-dehydro-2,6-dideoxyglucose; UDP-2-acetamido-4-amino-2,4,6-trideoxy-alpha-D-glucose; dTDP-4-acetamido-4,6-dideoxy-D-glucose; UDP-N-acetyl-D-mannosaminouronate; dTDP-D-fucose; dTDP-4-oxo-6-deoxy-D-glucose; dTDP-3-oxo-6-deoxy-D-glucose; dTDP-3-amino-3,6-dideoxy-D-glucose; UDP-N-acetyl-D-galactosaminuronic acid; CDP-4-dehydro-3,6-dideoxy-D-glucose epimer; CDP-ascarylose; UDP-2,3-diacetamido-2,3-dideoxy-alpha-D-glucuronate; UDP-2,3-diacetamido-2,3-dideoxy-alpha-D-mannuronate; UDP-2-acetamido-2,6-dideoxy-beta-L-arabino-hexos-4-ulose; dTDP-3-amino-3,6-dideoxy-alpha-D-galactopyranose; dTDP-3-dehydro-6-deoxy-alpha-D-galactopyranose; UDP-4-amino-4,6-dideoxy-N-acetyl-beta-L-altrosamine; UDP-2,4-bis(acetamido)-2,4,6-trideoxy-beta-L-altropyranose; 2,4-Bis(acetamido)-2,4,6-trideoxy-beta-L-altropyranose; Pseudaminic acid; CMP-pseudaminic acid; dTDP-3-acetamido-3,6-dideoxy-alpha-D-galactopyranose; UDP-2-acetamido-3-amino-2,3-dideoxy-alpha-D-glucuronate; UDP-2-acetamido-2-deoxy-alpha-D-ribo-hex-3-uluronate; dTDP-4-acetamido-4,6-dideoxy-alpha-D-galactose; GDP-4-dehydro-3,6-dideoxy-alpha-D-mannose; GDP-beta-L-colitose; GDP-4-amino-4,6-dideoxy-alpha-D-mannose; GDP-4-acetamido-4,6-dideoxy-alpha-D-mannose; dTDP-alpha-D-fucofuranose; UDP-2-acetamido-2,6-dideoxy-beta-L-talose; UDP-2-acetamido-2,6-dideoxy-beta-L-lyxo-4-hexulose; UDP-N-acetyl-beta-L-fucosamine; UDP-2-acetamido-2-deoxy-alpha-D-galacturonamide; UDP-2,3-dideoxy-2-acetamido-3-acetamidino-alpha-D-mannuronic acid; UDP-2-acetamido-4-(D-alanylamino)-2,4,6-trideoxy-alpha-D-glucopyranose; UDP-2-acetamido-4-(D-alanylamino)-2,4,6-trideoxy-alpha-D-mannopyranose; 2-Acetamido-4-(D-alanylamino)-2,4,6-trideoxy-D-mannopyranose; 5-N-Acetyl-7-N-(D-alanyl)-legionaminic acid; CMP-5-N-acetyl-7-N-(D-alanyl)-legionaminic acid; UDP-2,4-diacetamido-2,4,6-trideoxy-beta-L-idose; UDP-2,4-diacetamido-2,4,6-trideoxy-beta-L-gulose; 2,4-Diacetamido-2,4,6-trideoxy-beta-L-gulose; 5,7-Diacetamido-3,5,7,9-tetradeoxy-L-glycero-D-galacto-non-2-ulosonic acid; CMP-5,7-diacetamido-3,5,7,9-tetradeoxy-L-glycero-D-galacto-non-2-ulosonic acid; dTDP-3-acetamido-3,6-dideoxy-alpha-D-glucose; UDP-2-acetamido-2,6-dideoxy-beta-L-mannose; UDP-2-acetamido-2,6-dideoxy-beta-L-glucose; UDP-2-acetamido-2,6-dideoxy-alpha-D-galactose; UDP-2-acetamido-2,6-dideoxy-alpha-D-glucose; UDP-2,6-dideoxy-2-acetamidino-beta-L-galactose; UDP-4-amino-4,6-dideoxy-N-acetyl-beta-L-idosamine; GDP-N-formyl-alpha-D-perosamine; UDP-2-acetamido-4-amino-2,4,6-trideoxy-D-galactose; UDP-2-acetamido-2-deoxy-L-altruronic acid

Modules complete in this genome:
CMP-KDO biosynthesis, ribulose-5P => CMP-KDO (M00063)
ADP-LDmanHep biosynthesis, sedoheptulose-7P => ADP-LDmanHep (M00064)
Und-P-alpha-L-Ara4N biosynthesis, UDP-Glc => UDP-L-Ara4FN => Und-P-alpha-L-Ara4N (M00761)
dTDP-L-Rha biosynthesis, Glc-1P => dTDP-L-Rha (M00793)
GDP-L-Fuc biosynthesis, GDP-Man => GDP-L-Fuc (M01016)
GDP-D-Rha4N biosynthesis, Fru-6P => GDP-D-Rha4N (M01006)
UDP-ManNAcA biosynthesis, UDP-GlcNAc => UDP-ManNAcA (M01014)
dTDP-D-Fuc4NAc biosynthesis, Glc-1P => dTDP-D-Fuc4NAc (M01025)

Related pathways:
Amino sugar and nucleotide sugar metabolism
